N-acetylneuraminate degradation in Rodentibacter rarus

Class: Amino-sugar metabolism. Proteins placed by automatic annotation (unreviewed entries).

Sub-pathway: D-fructose 6-phosphate from N-acetylneuraminate
Step 1 of 5: N-acetylneuraminate lyase (EC 4.1.3.3). Genes: nanA (BKK50_05245, A0A1V3IMK2)
  aceneuramate = aldehydo-N-acetyl-D-mannosamine + pyruvate [RHEA:23296]
Step 2 of 5: N-acylmannosamine kinase (EC 2.7.1.60). Genes: nanK (BKK50_05255, A0A1V3IMA3)
  an N-acyl-D-mannosamine + ATP = an N-acyl-D-mannosamine 6-phosphate + ADP + H(+) [RHEA:23832]
Step 3 of 5: N-acylglucosamine-6-phosphate 2-epimerase (EC 5.1.3.9). Genes: nanE (BKK50_05260, A0A1V3IN98)
  an N-acyl-D-glucosamine 6-phosphate = an N-acyl-D-mannosamine 6-phosphate [RHEA:23932]
Step 5 of 5: glucosamine-6-phosphate deaminase (EC 3.5.99.6). Genes: nagB (BKK50_05240, A0A1V3IM59)
  alpha-D-glucosamine 6-phosphate + H2O = beta-D-fructose 6-phosphate + NH4(+) [RHEA:12172]
